CDP-diacylglycerol biosynthesis in Kocuria rhizophila DC2201

Class: Phospholipid metabolism. Proteins placed by automatic annotation (unreviewed entries).

Sub-pathway: CDP-diacylglycerol from sn-glycerol 3-phosphate
Step 3 of 3: phosphatidate cytidylyltransferase (EC 2.7.7.41). Genes: cdsA (KRH_22240, B2GIE9), cdsA (KRH_16210, B2GKT2)
  a 1,2-diacyl-sn-glycero-3-phosphate + CTP + H(+) = a CDP-1,2-diacyl-sn-glycerol + diphosphate [RHEA:16229]
